Organism: Capnocytophaga canimorsus Cc5. Proteins placed by automatic annotation (unreviewed entries).

Sub-pathway: 3-deoxy-D-manno-octulosonate from D-ribulose 5-phosphate
Step 2 of 3: 3-deoxy-8-phosphooctulonate synthase (EC 2.5.1.55). Genes: Ccan_19830 (F9YTQ4)
  D-arabinose 5-phosphate + phosphoenolpyruvate + H2O = 3-deoxy-alpha-D-manno-2-octulosonate-8-phosphate + phosphate [RHEA:14053]

Pathway: 3-deoxy-D-manno-octulosonate biosynthesis (carbohydrate biosynthesis) in Capnocytophaga canimorsus Cc5.
